Glyoxylate and dicarboxylate metabolism - Aedes aegypti (yellow fever mosquito)
KEGG pathway aag00630
Organism: Aedes aegypti (yellow fever mosquito) (Eukaryotes > Animals > Insects > Diptera)
Genes are placed on KEGG's reference pathway by orthology. The organism may not use every step.
Class: Metabolism > Carbohydrate metabolism

## Photorespiration (module M00532, partly present)
1. D-Ribulose 1,5-bisphosphate => 2-Phosphoglycolate + 3-Phospho-D-glycerate. Reaction R03140. No gene is listed for this step.
2. 2-Phosphoglycolate => Glycolate. 2-Phosphoglycolate + H2O <=> Glycolate + Orthophosphate (R01334, EC 3.1.3.18). Catalysed by phosphoglycolate phosphatase: 110678816, 5572084.
3. Glycolate + Oxygen <=> Glyoxylate + Hydrogen peroxide (R00475, EC 1.1.3.15). Catalysed by (S)-2-hydroxy-acid oxidase: 5565206, Hao (5565220).
4. Hydrogen peroxide => Oxygen. 2 Hydrogen peroxide <=> Oxygen + 2 H2O (R00009, EC 1.11.1.6). Catalysed by catalase: 5577893.
5. From the product of step 3: Glyoxylate + L-Glutamate => 2-Oxoglutarate + Glycine. Glycine + 2-Oxoglutarate <=> Glyoxylate + L-Glutamate (R00372, EC 2.6.1.44). Catalysed by alanine-glyoxylate transaminase / (R)-3-amino-2-methylpropionate-pyruvate transaminase: 5565436; alanine-glyoxylate transaminase / serine-glyoxylate transaminase / serine-pyruvate transaminase: Agxt (5573438), 5578354.
* Alternative to step 5: Glyoxylate => Glycine. L-Alanine + Glyoxylate <=> Pyruvate + Glycine (R00369, EC 2.6.1.44). Catalysed by alanine-glyoxylate transaminase / (R)-3-amino-2-methylpropionate-pyruvate transaminase: 5565436; alanine-glyoxylate transaminase / serine-glyoxylate transaminase / serine-pyruvate transaminase: Agxt, 5578354.
6. Glycine => L-Serine. 5,10-Methylenetetrahydrofolate + Glycine + H2O <=> Tetrahydrofolate + L-Serine (R00945, EC 2.1.2.1). Catalysed by glycine hydroxymethyltransferase: Shmt (5574978).
7. L-Serine + Glyoxylate <=> Hydroxypyruvate + Glycine (R00588, EC 2.6.1.45). Catalysed by alanine-glyoxylate transaminase / serine-glyoxylate transaminase / serine-pyruvate transaminase: Agxt, 5578354.
8. Hydroxypyruvate => D-Glycerate. D-Glycerate + NAD+ <=> Hydroxypyruvate + NADH + H+ (R01388, EC 1.1.1.81). Catalysed by glyoxylate/hydroxypyruvate reductase: 5564976, 5565000, 5572232. Alternatively: D-Glycerate + NADP+ <=> Hydroxypyruvate + NADPH + H+ (R01392, EC 1.1.1.79, 1.1.1.81). Catalysed by glyoxylate/hydroxypyruvate reductase: 5564976, 5565000, 5572232.
9. D-Glycerate => 3-Phospho-D-glycerate. Reaction R01514. No gene is listed for this step.
10. From the product of step 7: Glycine => Ammonia. Glycine + Tetrahydrofolate + NAD+ <=> 5,10-Methylenetetrahydrofolate + Ammonia + CO2 + NADH + H+ (R01221, EC 1.4.1.27). Catalysed by glycine cleavage system P protein (glycine dehydrogenase): 5564415; dihydrolipoyl dehydrogenase: 5568521; glycine cleavage system T protein (aminomethyltransferase): 5573084; glycine cleavage system H protein: ppl (5575143).

## Glyoxylate cycle (module M00012, partly present)
1. Acetyl-CoA + Oxaloacetate <=> Citrate. Citrate + CoA <=> Acetyl-CoA + H2O + Oxaloacetate (R00351, EC 2.3.3.1). Catalysed by citrate synthase: kdn (5575386).
2. Citrate <=> cis-Aconitate. Citrate <=> cis-Aconitate + H2O (R01325, EC 4.2.1.3). Catalysed by aconitate hydratase: 5570276, mAcon1 (5580315).
3. cis-Aconitate <=> Isocitrate. Isocitrate <=> cis-Aconitate + H2O (R01900, EC 4.2.1.3). Catalysed by aconitate hydratase: 5570276, mAcon1.
4. Isocitrate => Glyoxylate. Reaction R00479. No gene is listed for this step.
5. Acetyl-CoA + Glyoxylate <=> (S)-Malate. (S)-Malate + CoA <=> Acetyl-CoA + H2O + Glyoxylate (R00472, EC 2.3.3.9). Catalysed by malate synthase: 5576999.
6. (S)-Malate <=> Oxaloacetate. (S)-Malate + NAD+ <=> Oxaloacetate + NADH + H+ (R00342, EC 1.1.1.37). Catalysed by malate dehydrogenase: Mdh1 (5569520); malate dehydrogenase: 5570233.

## Further reactions
* Acetyl-CoA => Acetoacetyl-CoA. 2 Acetyl-CoA <=> CoA + Acetoacetyl-CoA (R00238, EC 2.3.1.9). Catalysed by acetyl-CoA C-acetyltransferase: Acat1 (5568202), Acat2 (5568498).
* Glycolate <=> Glyoxylate. Glycolate + NADP+ <=> Glyoxylate + NADPH + H+ (R00465, EC 1.1.1.79). Catalysed by glyoxylate/hydroxypyruvate reductase: 5564976, 5565000, 5572232.
* L-Glutamate => L-Glutamine. ATP + L-Glutamate + Ammonia <=> ADP + Orthophosphate + L-Glutamine (R00253, EC 6.3.1.2). Catalysed by glutamine synthetase: Gs1 (5572786), Gs2 (5577984).
* Hydroxypyruvate <=> 2-Hydroxy-3-oxopropanoate (R01394, EC 5.3.1.22). Catalysed by hydroxypyruvate isomerase: Gip (5580084).
* D-Glycerate => 2-Phospho-D-glycerate. D-Glycerate + ATP <=> 2-Phospho-D-glycerate + ADP (R08572, EC 2.7.1.165). Catalysed by glycerate 2-kinase: 5572654.
* Acetate => Acetyl-CoA. ATP + Acetate + CoA <=> AMP + Diphosphate + Acetyl-CoA (R00235, EC 6.2.1.1). Catalysed by acetyl-CoA synthetase: AcCoAS (5575142).
* N-Formylderivatives => Formate. L-Formylkynurenine + H2O <=> Formate + L-Kynurenine (R01959, EC 3.5.1.9). Catalysed by arylformamidase: 5564939.

## Compounds on the reference map, across all species
Oxygen; CO2; Ammonia; Pyruvate; Acetyl-CoA; L-Glutamate; 2-Oxoglutarate; Hydrogen peroxide; Acetate; Oxaloacetate; Glycine; Succinate; Glyoxylate; Formate; L-Glutamine; L-Serine; Succinyl-CoA; Propanoyl-CoA; Glycerone phosphate; Butanoyl-CoA; (S)-Malate; Citrate; Glycolate; Hydroxypyruvate; 3-Phospho-D-glycerate; Oxalate; D-Glycerate; Glycolaldehyde; Isocitrate; Oxalyl-CoA; Acetoacetyl-CoA; cis-Aconitate; meso-Tartaric acid; 2-Phospho-D-glycerate; (S)-Methylmalonyl-CoA; Formyl-CoA; Crotonoyl-CoA; Pentanoyl-CoA; (R,R)-Tartaric acid; Dihydroxyfumarate; 2-Phosphoglycolate; 4-Hydroxy-2-oxoglutarate; 2-Hydroxy-3-oxopropanoate; D-Ribulose 1,5-bisphosphate; (R)-Methylmalonyl-CoA; Ethylene glycol; Mesaconate; 3-Ethylmalate; 3-Oxalomalate; 3-Propylmalate; Formyl phosphate; 2-Hydroxy-3-oxoadipate; 2-Hydroxy-3-oxosuccinate; trans-2,3-Epoxysuccinate; (R)-3-Hydroxybutanoyl-CoA; L-threo-3-Methylaspartate; L-Malyl-CoA; L-erythro-3-Methylmalyl-CoA; 2-Methylfumaryl-CoA; N-Formylderivatives; (2S)-Ethylmalonyl-CoA; (2S)-Methylsuccinyl-CoA; (2R)-Ethylmalonyl-CoA; D-Ribulose 1-phosphate

## Modules complete in this genome
* Glycine cleavage system (M00621)

## Related pathways
* Glycolysis / Gluconeogenesis; Citrate cycle (TCA cycle); Pentose phosphate pathway; Ascorbate and aldarate metabolism; Fatty acid degradation; Purine metabolism; Alanine, aspartate and glutamate metabolism; Glycine, serine and threonine metabolism; Pyruvate metabolism; Vitamin B6 metabolism; Nitrogen metabolism
